Organism: Daucus carota
Source: MapMan bin assignment (PLAZA 5.0)

Genes assigned to this bin (2):
- DCAR_022422
- DCAR_006033

MapMan bin: Protein homeostasis > ubiquitin-proteasome system > ubiquitin-fold protein conjugation > Cullin-based ubiquitylation complexes > CUL4-DDB1 E3 ubiquitin ligase complexes > substrate adaptor activities > substrate adaptor (ABD1)
Identifier: 19.2.2.8.3.4.2
Parent bin: Protein homeostasis > ubiquitin-proteasome system > ubiquitin-fold protein conjugation > Cullin-based ubiquitylation complexes > CUL4-DDB1 E3 ubiquitin ligase complexes > substrate adaptor activities
